Protein biosynthesis > translation elongation > eEF2 mRNA-translocation factor activity > regulatory eEF2 diphthamide-modification > diphthine amidation accessory protein (DPH7)
Selaginella moellendorffii, MapMan bin assignment (PLAZA 5.0)

Identifier: 17.5.2.2.7
Parent bin: Protein biosynthesis > translation elongation > eEF2 mRNA-translocation factor activity > regulatory eEF2 diphthamide-modification

Genes assigned to this bin (1):
- SMO367G1205
